Cofactor and Prosthetic Group Biosynthesis in Microbacterium esteraromaticum B Mb 05 01
Subsystem of EMBL GEMs Microbacterium esteraromaticum B Mb 05 01, a genome-scale metabolic model of Microbacterium esteraromaticum B Mb 05 01. It holds 88 reactions and 83 genes.
The model file names no subsystems; reactions are grouped by the subsystem or pathway that their identifiers have in BiGG, VMH, KEGG or MetaCyc, so a group may be only a fragment of its pathway.

1. 4-aminobenzoate synthase, EC 4.1.3.38
   4-amino-4-deoxychorismate => 4-Aminobenzoate + H+ + Pyruvate  (cytosol)
   Genes: WP_087129460.1 or WP_087130114.1

2. Dihydropteroate synthase, EC 2.5.1.15
   4-Aminobenzoate + 6-hydroxymethyl-dihydropterin pyrophosphate => Dihydropteroate + Diphosphate  (cytosol)
   Genes: WP_087132493.1 or WP_087132923.1

3. Dihydrofolate synthase, EC 6.3.2.17
   ATP + Dihydropteroate + L-Glutamate => ADP + 7,8-Dihydrofolate + H+ + Phosphate  (cytosol)
   Genes: WP_087132531.1

4. Dihydrofolate reductase, EC 1.5.1.3
   7,8-Dihydrofolate + H+ + Nicotinamide adenine dinucleotide phosphate - reduced <=> Nicotinamide adenine dinucleotide phosphate + 5,6,7,8-Tetrahydrofolate  (cytosol)
   Genes: WP_087130913.1

5. 1-deoxy-D-xylulose 5-phosphate synthase, EC 2.2.1.7
   Glyceraldehyde 3-phosphate + H+ + Pyruvate => CO2 + 1-deoxy-D-xylulose 5-phosphate  (cytosol)
   Genes: WP_087130168.1

6. 1-deoxy-D-xylulose reductoisomerase, EC 1.1.1.267
   1-deoxy-D-xylulose 5-phosphate + H+ + Nicotinamide adenine dinucleotide phosphate - reduced => 2-C-methyl-D-erythritol 4-phosphate + Nicotinamide adenine dinucleotide phosphate  (cytosol)
   Genes: WP_087130836.1

7. 2-C-methyl-D-erythritol 4-phosphate cytidylyltransferase, EC 2.7.7.60
   2-C-methyl-D-erythritol 4-phosphate + CTP + H+ => 4-(cytidine 5'-diphospho)-2-C-methyl-D-erythritol + Diphosphate  (cytosol)
   Genes: WP_087130714.1 or WP_087132855.1

8. 4-(cytidine 5'-diphospho)-2-C-methyl-D-erythritol kinase, EC 2.7.1.148
   4-(cytidine 5'-diphospho)-2-C-methyl-D-erythritol + ATP => 2-phospho-4-(cytidine 5'-diphospho)-2-C-methyl-D-erythritol + ADP + H+  (cytosol)
   Genes: WP_087131449.1

9. 2-C-methyl-D-erythritol 2,4-cyclodiphosphate synthase, EC 4.6.1.12
   2-phospho-4-(cytidine 5'-diphospho)-2-C-methyl-D-erythritol => 2-C-methyl-D-erythritol 2,4-cyclodiphosphate + CMP  (cytosol)
   Genes: WP_087129444.1

10. 2C-methyl-D-erythritol 2,4 cyclodiphosphate dehydratase
   2-C-methyl-D-erythritol 2,4-cyclodiphosphate + Nicotinamide adenine dinucleotide - reduced => 1-hydroxy-2-methyl-2-(E)-butenyl 4-diphosphate + H2O + Nicotinamide adenine dinucleotide  (cytosol)
   Genes: WP_087130841.1

11. 1-hydroxy-2-methyl-2-(E)-butenyl 4-diphosphate reductase (dmpp), EC 1.17.1.2
   H+ + 1-hydroxy-2-methyl-2-(E)-butenyl 4-diphosphate + Nicotinamide adenine dinucleotide - reduced => Dimethylallyl diphosphate + H2O + Nicotinamide adenine dinucleotide  (cytosol)
   Genes: WP_087129823.1 or WP_087131153.1

12. Dimethylallyltranstransferase, EC 2.5.1.1
   Dimethylallyl diphosphate + Isopentenyl diphosphate => Geranyl diphosphate + Diphosphate  (cytosol)
   Genes: WP_087130380.1 or WP_087132410.1

13. Geranyltranstransferase, EC 2.5.1.10
   Geranyl diphosphate + Isopentenyl diphosphate => Farnesyl diphosphate + Diphosphate  (cytosol)
   Genes: WP_087130380.1 or WP_087130604.1

14. Octaprenyl pyrophosphate synthase, EC 2.5.1.90
   Farnesyl diphosphate + 5 Isopentenyl diphosphate => All-trans-Octaprenyl diphosphate + 5 Diphosphate  (cytosol)
   Genes: WP_087130380.1

15. 1,4-dihydroxy-2-naphthoate octaprenyltransferase
   1,4-Dihydroxy-2-naphthoate + All-trans-Octaprenyl diphosphate => 2-Demethylmenaquinone 8 + CO2 + H+ + Diphosphate  (cytosol)
   Genes: WP_087130442.1

16. Isopentenyl-diphosphate D-isomerase, EC 5.3.3.2
   Isopentenyl diphosphate <=> Dimethylallyl diphosphate  (cytosol)
   Genes: WP_087132409.1

17. 1-hydroxy-2-methyl-2-(E)-butenyl 4-diphosphate reductase (ipdp), EC 1.17.1.2
   H+ + 1-hydroxy-2-methyl-2-(E)-butenyl 4-diphosphate + Nicotinamide adenine dinucleotide - reduced => H2O + Isopentenyl diphosphate + Nicotinamide adenine dinucleotide  (cytosol)
   Genes: WP_087129823.1 or WP_087131153.1

18. Thiazole phosphate synthesis
   ATP + Dehydroglycine + 1-deoxy-D-xylulose 5-phosphate + H+ + IscS with bound sulfur + Nicotinamide adenine dinucleotide phosphate - reduced => 4-Methyl-5-(2-phosphoethyl)-thiazole + AMP + CO2 + 2 H2O + IscS sulfur acceptor protein + Nicotinamide adenine dinucleotide phosphate + Diphosphate  (cytosol)

19. Thiamine-phosphate diphosphorylase, EC 2.5.1.3
   2-Methyl-4-amino-5-hydroxymethylpyrimidine diphosphate + 4-Methyl-5-(2-phosphoethyl)-thiazole + H+ => Diphosphate + Thiamin monophosphate  (cytosol)
   Genes: WP_087133217.1

20. Thiamine-phosphate kinase, EC 2.7.4.16
   ATP + Thiamin monophosphate => ADP + Thiamine diphosphate  (cytosol)
   Genes: WP_087129740.1

21. 2-oxoglutarate decarboxylase, EC 4.1.1.71
   2-Oxoglutarate + H+ + Thiamine diphosphate => CO2 + Succinate semialdehyde-thiamin diphosphate anion  (cytosol)
   Genes: WP_087130376.1

22. 2-succinyl-6-hydroxy-2,4-cyclohexadiene 1-carboxylate synthase
   Isochorismate + Succinate semialdehyde-thiamin diphosphate anion => 2-Succinyl-6-hydroxy-2,4-cyclohexadiene-1-carboxylate + Pyruvate + Thiamine diphosphate  (cytosol)
   Genes: WP_087130376.1

23. O-succinylbenzoate-CoA synthase, EC 4.2.1.113
   2-Succinyl-6-hydroxy-2,4-cyclohexadiene-1-carboxylate => H2O + O-Succinylbenzoate  (cytosol)
   Genes: WP_087132445.1

24. O-succinylbenzoate-CoA ligase, EC 6.2.1.26
   ATP + Coenzyme A + O-Succinylbenzoate => AMP + Diphosphate + O-Succinylbenzoyl-CoA  (cytosol)
   Genes: WP_087132443.1

25. Naphthoate synthase, EC 4.1.3.36
   O-Succinylbenzoyl-CoA => Coenzyme A + 1,4-Dihydroxy-2-naphthoate  (cytosol)
   Genes: WP_087132444.1

26. Acidphosphatase, EC 3.1.3.2
   2 H2O + Thiamine diphosphate => H+ + 2 Phosphate + Thiamin  (cytosol)

27. ISC Cysteine desulfuration
   L-Cysteine + IscS sulfur acceptor protein => L-Alanine + IscS with bound sulfur  (cytosol)
   Genes: WP_087130646.1

28. L-aspartate oxidase
   L-Aspartate + Ubiquinone-8 => H+ + Iminoaspartate + Ubiquinol-8  (cytosol)
   Genes: WP_087131166.1

29. Quinolinate synthase, EC 2.5.1.72
   Dihydroxyacetone phosphate + Iminoaspartate => 2 H2O + Phosphate + Quinolinate  (cytosol)
   Genes: WP_087130648.1

30. Nicotinate-nucleotide diphosphorylase (carboxylating), EC 2.4.2.19
   2 H+ + 5-Phospho-alpha-D-ribose 1-diphosphate + Quinolinate => CO2 + Nicotinate D-ribonucleotide + Diphosphate  (cytosol)
   Genes: WP_087130647.1

31. L-aspartate oxidase
   L-Aspartate + Menaquinone 8 => H+ + Iminoaspartate + Menaquinol 8  (cytosol)
   Genes: WP_087131166.1

32. L-aspartate oxidase, EC 1.5.99
   L-Aspartate + Fumarate => H+ + Iminoaspartate + Succinate  (cytosol)
   Genes: WP_087131166.1

33. L-aspartate oxidase, EC 1.4.3.16
   L-Aspartate + O2 => H+ + Hydrogen peroxide + Iminoaspartate  (cytosol)
   Genes: WP_087131166.1

34. 3,4-Dihydroxy-2-butanone-4-phosphate synthase, EC 4.1.99.12
   D-Ribulose 5-phosphate => 3,4-dihydroxy-2-butanone 4-phosphate + Formate + H+  (cytosol)
   Genes: WP_087130575.1

35. Riboflavin synthase, EC 2.5.1.78
   4-(1-D-Ribitylamino)-5-aminouracil + 3,4-dihydroxy-2-butanone 4-phosphate => 6,7-Dimethyl-8-(1-D-ribityl)lumazine + 2 H2O + Phosphate  (cytosol)
   Genes: WP_087130574.1 and WP_087130576.1

36. Riboflavin synthase, EC 2.5.1.9
   2 6,7-Dimethyl-8-(1-D-ribityl)lumazine => 4-(1-D-Ribitylamino)-5-aminouracil + Riboflavin  (cytosol)
   Genes: WP_087130574.1 and WP_087130576.1

37. Riboflavin kinase, EC 2.7.1.26
   ATP + Riboflavin => ADP + FMN + H+  (cytosol)
   Genes: WP_087130009.1 or WP_087130254.1 or WP_087130857.1

38. FMN adenylyltransferase, EC 2.7.7.2
   ATP + FMN + H+ => Flavin adenine dinucleotide oxidized + Diphosphate  (cytosol)
   Genes: WP_087130009.1 or WP_087130857.1

39. FMN reductase, EC 1.5.1.42
   FMN + H+ + Nicotinamide adenine dinucleotide - reduced => Reduced FMN + Nicotinamide adenine dinucleotide  (cytosol)
   Genes: WP_087130773.1 or WP_087130881.1 or WP_087132892.1

40. GDP diphosphokinase, EC 2.7.6.5
   ATP + GDP => AMP + H+ + Guanosine 3',5'-bis(diphosphate)  (cytosol)

41. Guanosine-3',5'-bis(diphosphate) 3'-diphosphatase, EC 3.1.7.2
   H2O + Guanosine 3',5'-bis(diphosphate) => GDP + Diphosphate  (cytosol)
   Genes: WP_087130584.1

42. Glutathione oxidoreductase, EC 1.8.1.7
   Oxidized glutathione + H+ + Nicotinamide adenine dinucleotide phosphate - reduced <=> 2 Reduced glutathione + Nicotinamide adenine dinucleotide phosphate  (cytosol)

43. GTP cyclohydrolase I, EC 3.5.4.16
   GTP + H2O => 2-Amino-4-hydroxy-6-(erythro-1,2,3-trihydroxypropyl)dihydropteridine triphosphate + Formate + H+  (cytosol)
   Genes: WP_087132517.1 or WP_087132924.1

44. Dihydroneopterin triphosphate pyrophosphatase, EC 3.6.1.67
   2-Amino-4-hydroxy-6-(erythro-1,2,3-trihydroxypropyl)dihydropteridine triphosphate + H2O => Dihydroneopterin monophosphate + H+ + Diphosphate  (cytosol)
   Genes: WP_087129940.1 or WP_087129983.1 or WP_087131762.1 or WP_087132334.1 or WP_087132495.1 or WP_087132777.1 or WP_087132998.1

45. Dihydroneopterin monophosphate dephosphorylase, EC 3.6.1.-
   Dihydroneopterin monophosphate + H2O => Dihydroneopterin + Phosphate  (cytosol)
   Genes: WP_087129940.1 or WP_087132495.1 or WP_087132529.1 or WP_087132777.1 or WP_087132998.1

46. Dihydroneopterin aldolase reversible, EC 4.1.2.25
   Dihydroneopterin <=> 6-hydroxymethyl dihydropterin + Glycolaldehyde  (cytosol)
   Genes: WP_087132922.1

47. 6-hydroxymethyl-dihydropterin pyrophosphokinase, EC 2.7.6.3
   6-hydroxymethyl dihydropterin + ATP => 6-hydroxymethyl-dihydropterin pyrophosphate + AMP + H+  (cytosol)
   Genes: WP_087132921.1

48. GTP cyclohydrolase II (25drapp), EC 3.5.4.25
   GTP + 3 H2O => 2,5-Diamino-6-(ribosylamino)-4-(3H)-pyrimidinone 5'-phosphate + Formate + 2 H+ + Diphosphate  (cytosol)
   Genes: WP_087130575.1

49. Diaminohydroxyphosphoribosylaminopryrimidine deaminase (25drapp), EC 3.5.4.26
   2,5-Diamino-6-(ribosylamino)-4-(3H)-pyrimidinone 5'-phosphate + H+ + H2O => 5-Amino-6-(5'-phosphoribosylamino)uracil + Ammonium  (cytosol)
   Genes: WP_087130577.1

50. 5-amino-6-(5-phosphoribosylamino)uracil reductase, EC 1.1.1.193
   5-Amino-6-(5'-phosphoribosylamino)uracil + H+ + Nicotinamide adenine dinucleotide phosphate - reduced => 5-Amino-6-(5'-phosphoribitylamino)uracil + Nicotinamide adenine dinucleotide phosphate  (cytosol)
   Genes: WP_087132492.1

51. Pyrimidine phosphatase, EC 3.1.3.-
   5-Amino-6-(5'-phosphoribitylamino)uracil + H2O => 4-(1-D-Ribitylamino)-5-aminouracil + Phosphate  (cytosol)

52. GTP diphosphokinase, EC 2.7.6.5
   ATP + GTP => AMP + Guanosine 3'-diphosphate 5'-triphosphate + H+  (cytosol)
   Genes: WP_087130122.1 or WP_087132828.1

53. Guanosine 3'-diphosphate 5'-triphosphate 3'-diphosphatase, EC 3.1.7.2
   Guanosine 3'-diphosphate 5'-triphosphate + H2O => GTP + Diphosphate  (cytosol)
   Genes: WP_087130584.1

54. Hydroxyethylthiazole kinase, EC 2.7.1.50
   4-Methyl-5-(2-hydroxyethyl)-thiazole + ATP => 4-Methyl-5-(2-phosphoethyl)-thiazole + ADP + H+  (cytosol)

55. Hydroxymethylpyrimidine kinase (ATP), EC 2.7.1.49
   4-Amino-5-hydroxymethyl-2-methylpyrimidine + ATP => 4-Amino-2-methyl-5-phosphomethylpyrimidine + ADP + H+  (cytosol)
   Genes: WP_087130142.1 or WP_087130372.1 or WP_087133217.1

56. Phosphomethylpyrimidine kinase, EC 2.7.4.7
   4-Amino-2-methyl-5-phosphomethylpyrimidine + ATP => 2-Methyl-4-amino-5-hydroxymethylpyrimidine diphosphate + ADP  (cytosol)
   Genes: WP_087133217.1

57. 2-Methyl-4-amino-5-hydroxymethylpyrimidine diphosphatase
   2-Methyl-4-amino-5-hydroxymethylpyrimidine diphosphate + H2O => 4-Amino-2-methyl-5-phosphomethylpyrimidine + H+ + Phosphate  (cytosol)
   Genes: WP_087130010.1

58. Isochorismate synthase, EC 5.4.4.2
   Chorismate <=> Isochorismate  (cytosol)
   Genes: WP_087130379.1

59. NAD diphosphatase, EC 3.6.1.9
   H2O + Nicotinamide adenine dinucleotide => AMP + 2 H+ + NMN  (cytosol)
   Genes: WP_087129691.1 or WP_087130691.1

60. Nicotinamide-nucleotide adenylyltransferase, EC 2.7.7.18
   ATP + H+ + NMN => Nicotinamide adenine dinucleotide + Diphosphate  (cytosol)

61. NMN nucleosidase, EC 3.2.2.14
   H2O + NMN => H+ + Nicotinamide + Alpha-D-Ribose 5-phosphate  (cytosol)

62. Nicotinamidase, EC 3.5.1.19
   H2O + Nicotinamide => Nicotinate + Ammonium  (cytosol)
   Genes: WP_087129564.1

63. Nicotinic acid mononucleotide pyrophosphorylase, EC 6.3.4.21
   ATP + H2O + Nicotinate + 5-Phospho-alpha-D-ribose 1-diphosphate => ADP + Nicotinate D-ribonucleotide + Phosphate + Diphosphate  (cytosol)
   Genes: WP_087131287.1

64. NAD kinase, EC 2.7.1.23
   ATP + Nicotinamide adenine dinucleotide => ADP + H+ + Nicotinamide adenine dinucleotide phosphate  (cytosol)
   Genes: WP_087132331.1

65. NAD synthase (nh3), EC 6.3.1.5
   ATP + Deamino-NAD+ + Ammonium => AMP + H+ + Nicotinamide adenine dinucleotide + Diphosphate  (cytosol)
   Genes: WP_087132473.1

66. Pantothenate kinase, EC 2.7.1.33
   ATP + (R)-Pantothenate => D-4'-Phosphopantothenate + ADP + H+  (cytosol)
   Genes: WP_087132319.1

67. Phosphopantothenate-cysteine ligase, EC 6.3.2.5
   D-4'-Phosphopantothenate + CTP + L-Cysteine => N-((R)-4-Phosphopantothenoyl)-L-cysteine + CMP + H+ + Diphosphate  (cytosol)
   Genes: WP_087133078.1

68. Phosphopantothenoylcysteine decarboxylase, EC 4.1.1.36
   N-((R)-4-Phosphopantothenoyl)-L-cysteine + H+ => CO2 + Pantetheine 4'-phosphate  (cytosol)
   Genes: WP_087133078.1

69. Pantetheine-phosphate adenylyltransferase, EC 2.7.7.3
   ATP + H+ + Pantetheine 4'-phosphate => Dephospho-CoA + Diphosphate  (cytosol)
   Genes: WP_087129738.1

70. Dephospho-CoA kinase, EC 2.7.1.24
   ATP + Dephospho-CoA => ADP + Coenzyme A + H+  (cytosol)
   Genes: WP_087129822.1

71. Tyrosine lyase, EC 4.1.99.19
   S-Adenosyl-L-methionine + Nicotinamide adenine dinucleotide phosphate - reduced + L-Tyrosine => P-Cresol + 5'-Deoxyadenosine + Dehydroglycine + H+ + L-Methionine + Nicotinamide adenine dinucleotide phosphate  (cytosol)

72. 5'-deoxyadenosine nuclosidase
   5'-Deoxyadenosine + H2O => 5'-deoxyribose + Adenine  (cytosol)
   Genes: WP_087132474.1

73. Coproporphyrinogen oxidase (O2 required), EC 1.3.3.3
   Coproporphyrinogen III + 2 H+ + O2 => 2 CO2 + 2 H2O + Protoporphyrinogen IX  (cytosol)
   Genes: WP_087132700.1

74. Protoporphyrinogen oxidase (aerobic), EC 1.3.3.4
   1.5 O2 + Protoporphyrinogen IX => 3 H2O + Protoporphyrin  (cytosol)
   Genes: WP_087130818.1 or WP_087132176.1

75. Ferrochelatase, EC 4.99.1.1
   Fe2+ + Protoporphyrin => 2 H+ + Protoheme  (cytosol)
   Genes: WP_087130222.1

76. Glutamate-1-semialdehyde aminotransferase, EC 5.4.3.8
   L-Glutamate 1-semialdehyde <=> 5-Amino-4-oxopentanoate  (cytosol)
   Genes: WP_087132183.1

77. Porphobilinogen synthase, EC 4.2.1.24
   2 5-Amino-4-oxopentanoate => H+ + 2 H2O + Porphobilinogen  (cytosol)
   Genes: WP_087132182.1

78. Hydroxymethylbilane synthase, EC 4.3.1.8
   H2O + 4 Porphobilinogen => Hydroxymethylbilane + 4 Ammonium  (cytosol)
   Genes: WP_087132181.1

79. Uroporphyrinogen-III synthase, EC 4.2.1.75
   Hydroxymethylbilane => H2O + Uroporphyrinogen III  (cytosol)
   Genes: WP_087132276.1

80. Uroporphyrinogen decarboxylase (uroporphyrinogen III), EC 4.1.1.37
   4 H+ + Uroporphyrinogen III => 4 CO2 + Coproporphyrinogen III  (cytosol)
   Genes: WP_087132175.1

81. Glutamyl-tRNA reductase, EC 1.2.1.70
   L-Glutamyl-tRNA(Glu) + H+ + Nicotinamide adenine dinucleotide phosphate - reduced => L-Glutamate 1-semialdehyde + Nicotinamide adenine dinucleotide phosphate + TRNA (Glu)  (cytosol)
   Genes: WP_087132174.1

82. Glutamyl-tRNA synthetase, EC 6.1.1.24
   ATP + L-Glutamate + TRNA (Glu) => AMP + L-Glutamyl-tRNA(Glu) + Diphosphate  (cytosol)

83. Hypothetical enyme, EC 3.1.3.74
   H2O + Pyridoxamine 5'-phosphate => Phosphate + Pyridoxamine  (cytosol)
   Genes: WP_087132148.1

84. Pyridoxamine kinase, EC 2.7.1.35
   ATP + Pyridoxamine => ADP + H+ + Pyridoxamine 5'-phosphate  (cytosol)
   Genes: WP_087130142.1 or WP_087130372.1

85. Pyridoxine 5-phosphate phosphatase, EC 3.1.3.74
   H2O + Pyridoxine 5'-phosphate => Phosphate + Pyridoxine  (cytosol)
   Genes: WP_087130142.1 or WP_087132148.1 or WP_087132273.1

86. Pyridoxine kinase, EC 2.7.1.35
   ATP + Pyridoxine => ADP + H+ + Pyridoxine 5'-phosphate  (cytosol)
   Genes: WP_087130142.1 or WP_087130372.1

87. Pyridoxal kinase, EC 2.7.1.35
   ATP + Pyridoxal => ADP + H+ + Pyridoxal 5'-phosphate  (cytosol)
   Genes: WP_087130142.1 or WP_087130372.1

88. Pyridoxal 5-phosphate phosphatase, EC 3.1.3.74
   H2O + Pyridoxal 5'-phosphate => Phosphate + Pyridoxal  (cytosol)
   Genes: WP_087130010.1 or WP_087130142.1 or WP_087132148.1 or WP_087132273.1

Genes: WP_087130010.1, WP_087132474.1, WP_087129460.1, WP_087130114.1, WP_087132492.1, WP_087131166.1, WP_087131449.1, WP_087132700.1, WP_087130575.1, WP_087130913.1, WP_087132531.1, WP_087130442.1, WP_087132922.1, WP_087130577.1, WP_087132493.1, WP_087132923.1, WP_087130380.1, WP_087132410.1, WP_087129823.1, WP_087131153.1, WP_087129940.1, WP_087132495.1, WP_087132529.1, WP_087132777.1, WP_087132998.1, WP_087129983.1, WP_087131762.1, WP_087132334.1, WP_087129822.1, WP_087130836.1, WP_087130168.1, WP_087130222.1, WP_087130009.1, WP_087130857.1, WP_087130773.1, WP_087130881.1, WP_087132892.1, WP_087132183.1, WP_087130584.1, WP_087132174.1, WP_087130604.1, WP_087132517.1, WP_087132924.1, WP_087130122.1, WP_087132828.1, WP_087132181.1, WP_087130142.1, WP_087130372.1, WP_087133217.1, WP_087132921.1, WP_087132148.1, WP_087130379.1, WP_087130646.1, WP_087132409.1, WP_087130841.1, WP_087129444.1, WP_087130714.1, WP_087132855.1, WP_087129691.1, WP_087130691.1, WP_087132331.1, WP_087132473.1, WP_087131287.1, WP_087129564.1, WP_087130647.1, WP_087132444.1, WP_087130376.1, WP_087132273.1, WP_087132319.1, WP_087132182.1, WP_087133078.1, WP_087130818.1, WP_087132176.1, WP_087129738.1, WP_087130648.1, WP_087130254.1, WP_087130574.1, WP_087130576.1, WP_087132443.1, WP_087132445.1, WP_087129740.1, WP_087132276.1, WP_087132175.1